Organism: Sorghum bicolor
Source: MapMan bin assignment (PLAZA 5.0)

Genes assigned to this bin (2):
- LOC8057753 (CTD nuclear envelope phosphatase 1 homolog)
- LOC8061792 (CTD nuclear envelope phosphatase 1 homolog)

MapMan bin: Protein modification > phosphorylation > protein aspartate phosphatase superfamily > FCP phosphatase families > subcluster E phosphatase
Identifier: 18.4.26.1.3
Parent bin: Protein modification > phosphorylation > protein aspartate phosphatase superfamily > FCP phosphatase families
